# Pantothenate and CoA biosynthesis - Microbacterium lemovicicum
KEGG pathway mlv00770
Organism: Microbacterium lemovicicum (Prokaryotes > Bacteria > Actinomycetota > Microbacterium)
The steps and any description are KEGG's general ones. This genome's genes are matched to them by orthology.
Class: Metabolism > Metabolism of cofactors and vitamins

[Coenzyme A biosynthesis, pantothenate => CoA (module M00120, partly present)]
(1) Pantothenate => D-4'-Phosphopantothenate. ATP + Pantothenate <=> ADP + D-4'-Phosphopantothenate (R03018, EC 2.7.1.33). Catalysed by type I pantothenate kinase: coaA (CVS47_00514).
(2) D-4'-Phosphopantothenate => (R)-4'-Phosphopantothenoyl-L-cysteine. Reaction R04230 or R04231. No gene is listed for this step.
(3) (R)-4'-Phosphopantothenoyl-L-cysteine => Pantetheine 4'-phosphate. Reaction R03269. No gene is listed for this step.
(4) Pantetheine 4'-phosphate <=> Dephospho-CoA. ATP + Pantetheine 4'-phosphate <=> Diphosphate + Dephospho-CoA (R03035, EC 2.7.7.3). Catalysed by pantetheine-phosphate adenylyltransferase: coaD (CVS47_01670).
(5) Dephospho-CoA => CoA. ATP + Dephospho-CoA <=> ADP + CoA (R00130, EC 2.7.1.24). Catalysed by dephospho-CoA kinase: coaE_2 (CVS47_01218).

[Further reactions]
- L-Valine <=> 3-Methyl-2-oxobutanoic acid. L-Valine + 2-Oxoglutarate <=> 3-Methyl-2-oxobutanoic acid + L-Glutamate (R01214, EC 2.6.1.42). Catalysed by branched-chain amino acid aminotransferase: ilvE (CVS47_01713).
- (R)-Pantoate + beta-Alanine => Pantothenate. ATP + (R)-Pantoate + beta-Alanine <=> AMP + Diphosphate + Pantothenate (R02473, EC 6.3.2.1). Catalysed by pantoate--beta-alanine ligase: panC (CVS47_00237).
- 3-Aminopropanal => beta-Alanine. 3-Aminopropanal + NAD+ + H2O <=> beta-Alanine + NADH + H+ (R00904, EC 1.2.1.3). Catalysed by aldehyde dehydrogenase (NAD+): aldA (CVS47_00999).
- CoA + Apo-[acyl-carrier protein] => Acyl-carrier protein + Adenosine 3',5'-bisphosphate. CoA + Apo-[acyl-carrier protein] <=> Adenosine 3',5'-bisphosphate + Acyl-carrier protein (R01625, EC 2.7.8.7, 2.7.8.-). Catalysed by holo-[acyl-carrier protein] synthase: acpS (CVS47_00516); 4'-phosphopantetheinyl transferase: CVS47_00558.
- Pyruvate => (S)-2-Acetolactate. (S)-2-Acetolactate + CO2 <=> 2 Pyruvate (R00226, EC 2.2.1.6). Catalysed by acetolactate synthase I/II/III large subunit: mdlC (CVS47_00283), xsc (CVS47_00669), ilvB1 (CVS47_01722); acetolactate synthase I/III small subunit: ilvH (CVS47_01721).
- (S)-2-Acetolactate => (R)-2,3-Dihydroxy-3-methylbutanoate. (R)-2,3-Dihydroxy-3-methylbutanoate + NADP+ <=> (S)-2-Acetolactate + NADPH + H+ (R04439, EC 1.1.1.86). Catalysed by ketol-acid reductoisomerase: ilvC (CVS47_01720).
- (R)-2,3-Dihydroxy-3-methylbutanoate => 3-Methyl-2-oxobutanoic acid. (R)-2,3-Dihydroxy-3-methylbutanoate <=> 3-Methyl-2-oxobutanoic acid + H2O (R04441, EC 4.2.1.9). Catalysed by dihydroxy-acid dehydratase: ilvD_1 (CVS47_01723), ilvD_2 (CVS47_02974).
- 5,6-Dihydrouracil => 3-Ureidopropionate. 5,6-Dihydrouracil + H2O <=> 3-Ureidopropionate (R02269, EC 3.5.2.2). Catalysed by dihydropyrimidinase: CVS47_01807.
- 3-Ureidopropionate => beta-Alanine. 3-Ureidopropionate + H2O <=> beta-Alanine + CO2 + Ammonia (R00905, EC 3.5.1.6). Catalysed by beta-ureidopropionase: CVS47_01808.
- Pantetheine => Pantetheine 4'-phosphate. ATP + Pantetheine <=> ADP + Pantetheine 4'-phosphate (R02971, EC 2.7.1.33). Catalysed by type I pantothenate kinase: coaA.
- N-((R)-Pantothenoyl)-L-cysteine => (R)-4'-Phosphopantothenoyl-L-cysteine. ATP + N-((R)-Pantothenoyl)-L-cysteine <=> ADP + (R)-4'-Phosphopantothenoyl-L-cysteine (R04391, EC 2.7.1.33). Catalysed by type I pantothenate kinase: coaA.

[Modules complete in this genome]
- Valine/isoleucine biosynthesis, pyruvate => valine / 2-oxobutanoate => isoleucine (M00019)
